A KEGG organism pathway
Organism: Dipodomys merriami (Merriam's kangaroo rat) (Eukaryotes > Animals > Mammals > Rodents)
Genes are placed on KEGG's reference pathway by orthology. The organism may not use every step.
Only part of this genome's gene assignments is listed here.

Genes
- Cd38 (138820672): ADP-ribosyl cyclase 1 [K01242; EC 3.2.2.6, 2.4.99.20]
- Tnf (138827774): (RefSeq) tumor necrosis factor [K03156]
- Cd59 (138834001): CD59 antigen [K04008]
- Il1a (138821222): (RefSeq) interleukin-1 alpha isoform X1 [K04383]
- Il1r1 (138804325): (RefSeq) interleukin-1 receptor type 1 isoform X1 [K04386]
- Il1r2 (138804172): (RefSeq) interleukin-1 receptor type 2 isoform X1 [K04387]
- Cd14 (138837409): monocyte differentiation antigen CD14 [K04391]
- Il1b (138821217): (RefSeq) interleukin-1 beta [K04519]
- Il3 (138808022): (RefSeq) interleukin-3 [K04736]
- 138809104: interleukin-6 receptor subunit alpha-like [K05055]
- Il6r (138821558): (RefSeq) interleukin-6 receptor subunit alpha [K05055]
- Il11ra (138818161): (RefSeq) interleukin-11 receptor subunit alpha isoform X1 [K05056]
- Csf3r (138818049): (RefSeq) granulocyte colony-stimulating factor receptor isoform X1 [K05061]
- 138820790: granulocyte-macrophage colony-stimulating factor receptor subunit alpha-like isoform X1 [K05066]
- Il5ra (138824555): (RefSeq) interleukin-5 receptor subunit alpha [K05067]
- Il2ra (138805642): (RefSeq) interleukin-2 receptor subunit alpha isoform X1 [K05068]
- 138807717: interleukin-2 receptor subunit alpha-like isoform X1 [K05068]
- Il7r (138840724): (RefSeq) interleukin-7 receptor subunit alpha [K05072]
- 138825327: interleukin-9 receptor-like [K05073]
- 138825363: interleukin-9 receptor-like isoform X1 [K05073]
- Epor (138813785): (RefSeq) erythropoietin receptor [K05079]
- Csf1r (138837497): macrophage colony-stimulating factor 1 receptor [K05090; EC 2.7.10.1]
- Kit (138821009): proto-oncogene tyrosine-protein kinase Kit [K05091; EC 2.7.10.1]
- Flt3 (138813550): fms-related tyrosine kinase 3 [K05092; EC 2.7.10.1]
- Il6 (138810239): (RefSeq) interleukin-6 [K05405]
- Csf3 (138830467): (RefSeq) granulocyte colony-stimulating factor isoform X1 [K05423]
- Csf2 (138808039): (RefSeq) granulocyte-macrophage colony-stimulating factor [K05427]
- 138827149: granulocyte-macrophage colony-stimulating factor-like [K05427]
- Il5 (138808043): (RefSeq) interleukin-5 [K05428]
- 138808224: interleukin-5-like [K05428]
- 138808023: interleukin-4-like [K05430]
- Il7 (138805801): (RefSeq) interleukin-7 isoform X1 [K05431]
- Epo (138804843): (RefSeq) erythropoietin [K05437]
- Csf1 (138816478): (RefSeq) macrophage colony-stimulating factor 1 isoform X1 [K05453]
- Flt3lg (138812793): (RefSeq) fms-related tyrosine kinase 3 ligand isoform X1 [K05454]
- Kitlg (138804997): (RefSeq) kit ligand isoform X1 [K05461]
- Cd44 (138833988): CD44 antigen [K06256]
- Cd36 (138809621): CD36 antigen [K06259]
- Gp5 (138831652): platelet glycoprotein V [K06260]
- Gp1ba (138813175): platelet glycoprotein Ib alpha chain [K06261]
- Gp1bb (138808243): platelet glycoprotein Ib beta chain [K06262]
- Cd2 (138816583): T-cell surface glycoprotein CD2 [K06449]
- Cd5 (138833839): T-cell surface glycoprotein CD5 [K06455]
- 138804588: T-cell surface glycoprotein CD8 beta chain-like [K06459]
- Cd9 (138815606): CD9 antigen [K06460]
- Ms4a1 (138833851): (RefSeq) B-lymphocyte antigen CD20 [K06466]
- Cd22 (138811079): CD22 antigen [K06467]
- Cd34 (138841094): CD34 antigen [K06474]
- Itga2b (138830928): integrin alpha 2B [K06476]
- Itga1 (138840779): integrin alpha 1 [K06480]
- Itga2 (138840781): integrin alpha 2 [K06481]
- Itga3 (138831145): integrin alpha 3 [K06482]
- Itga4 (138825311): integrin alpha 4 [K06483]
- Itga5 (138816427): integrin alpha 5 [K06484]
- Itga6 (138825991): integrin alpha 6 [K06485]
- Itgb3 (138830854): integrin beta 3 [K06493]
- 138827300: high affinity immunoglobulin gamma Fc receptor I [K06498]
- Fcgr1a (138827451): high affinity immunoglobulin gamma Fc receptor I [K06498]
- Tfrc (138832265): transferrin receptor [K06503]
- 138828181: HLA class II histocompatibility antigen, DO alpha chain [K06752]
- 138828193: H-2 class II histocompatibility antigen, E-S beta chain-like isoform X1 [K06752]
- Thpo (138831634): (RefSeq) thrombopoietin isoform X1 [K06854]
- Anpep (138842075): aminopeptidase N [K11140; EC 3.4.11.2]

This pathway is Hematopoietic cell lineage - Dipodomys merriami (Merriam's kangaroo rat).
KEGG pathway dmer04640
Class: Organismal Systems > Immune system

Blood-cell development progresses from a hematopoietic stem cell (HSC), which can undergo either self-renewal or differentiation into a multilineage committed progenitor cell: a common lymphoid progenitor (CLP) or a common myeloid progenitor (CMP). A CLP gives rise to the lymphoid lineage of white blood cells or leukocytes-the natural killer (NK) cells and the T and B lymphocytes. A CMP gives rise to the myeloid lineage, which comprises the rest of the leukocytes, the erythrocytes (red blood cells), and the megakaryocytes that produce platelets important in blood clotting. Cells undergoing these differentiation process express a stage- and lineage-specific set of surface markers. Therefore cellular stages are identified by the specific expression patterns of these genes.
